# Lipid metabolism > glycerolipid biosynthesis > phosphatidylglycerol > CDP-diacylglycerol synthase

Organism: Erigeron canadensis
Source: MapMan bin assignment (PLAZA 5.0)

Genes assigned to this bin (5):
ECA246G3214 ECA100G0002 ECA240G1428 ECA236G3830 ECA236G1715

Identifier: 5.2.7.1
Parent bin: Lipid metabolism > glycerolipid biosynthesis > phosphatidylglycerol
